Organism: Veillonella criceti. Proteins placed by automatic annotation (unreviewed entries).

Other members. Genes: lspA (NCTC12020_01941, A0A380NMU4)

Pathway: lipoprotein biosynthesis (signal peptide cleavage) (protein modification) in Veillonella criceti.
